NAD(+) biosynthesis in Marinobacter salinexigens

Class: Cofactor biosynthesis. Proteins placed by automatic annotation (unreviewed entries).

Sub-pathway: iminoaspartate from L-aspartate (oxidase route)
Step 1 of 1: L-aspartate oxidase (EC 1.4.3.16). Genes: nadB (FWJ25_15365, A0A5B0VC76)
  L-aspartate + O2 = iminosuccinate + H2O2 [RHEA:25876]

Sub-pathway: quinolinate from iminoaspartate
Step 1 of 1: quinolinate synthase (EC 2.5.1.72). Genes: nadA (FWJ25_06460, A0A5B0VLV5)
  iminosuccinate + dihydroxyacetone phosphate = quinolinate + phosphate + 2 H2O + H(+) [RHEA:25888]

Sub-pathway: nicotinate D-ribonucleotide from quinolinate
Step 1 of 1: nicotinate-nucleotide diphosphorylase (carboxylating) (EC 2.4.2.19). Genes: FWJ25_09975 (A0A5B0VGK5)
  nicotinate beta-D-ribonucleotide + CO2 + diphosphate = quinolinate + 5-phospho-alpha-D-ribose 1-diphosphate + 2 H(+) [RHEA:12733]

Sub-pathway: deamido-NAD(+) from nicotinate D-ribonucleotide
Step 1 of 1: nicotinate-nucleotide adenylyltransferase (EC 2.7.7.18). Genes: nadD (FWJ25_11725, A0A5B0VGG9)
  nicotinate beta-D-ribonucleotide + ATP + H(+) = deamido-NAD(+) + diphosphate [RHEA:22860]

Sub-pathway: NAD(+) from deamido-NAD(+) (L-Gln route)
Step 1 of 1: NAD(+) synthase (glutamine-hydrolyzing) (EC 6.3.5.1). Genes: nadE (FWJ25_16235, A0A5B0VAC2)
  deamido-NAD(+) + L-glutamine + ATP + H2O = L-glutamate + AMP + diphosphate + NAD(+) + H(+) [RHEA:24384]
